Organism: Rattus norvegicus (translated from human by orthology)

Regulation collected from pathway and interaction resources:
Foxp3 regulates transcription of [this gene product] [HTRIdb; PMID 20554955]
Binding partners, no direction known: Cep70 [HuRI, IntAct; PMID 25416956, 29892012, 32296183]; Trim23 [InnateDB, IntAct; PMID 25416956, 29892012, 31515488]; Trim27 [HuRI, IntAct; PMID 25416956, 29892012, 31515488, 32296183]

Target: A0A0G2JYL3
Identifier: A0A0G2JYL3